Organism: Streptomyces griseus subsp. griseus NBRC 13350. Proteins placed by automatic annotation (unreviewed entries).

Sub-pathway: (S)-tetrahydrodipicolinate from L-aspartate
Step 1 of 4: aspartate kinase (EC 2.7.2.4). Genes: ask (SGR_3372, B1VM91), griJ (SGR_4250, B1VTI9)
  L-aspartate + ATP = 4-phospho-L-aspartate + ADP [RHEA:23776]
Step 2 of 4: aspartate-semialdehyde dehydrogenase (EC 1.2.1.11). Genes: asd2 (SGR_4887, B1VX70)
  L-aspartate 4-semialdehyde + phosphate + NADP(+) = 4-phospho-L-aspartate + NADPH + H(+) [RHEA:24284]
Step 3 of 4: 4-hydroxy-tetrahydrodipicolinate synthase (EC 4.3.3.7). Genes: dapA (SGR_1776, B1VXY9), dapA (SGR_5607, B1W126)
  L-aspartate 4-semialdehyde + pyruvate = (2S,4S)-4-hydroxy-2,3,4,5-tetrahydrodipicolinate + H2O + H(+) [RHEA:34171]

Sub-pathway: LL-2,6-diaminopimelate from (S)-tetrahydrodipicolinate (succinylase route)
Step 1 of 3: 2,3,4,5-tetrahydropyridine-2,6-dicarboxylate N-succinyltransferase (EC 2.3.1.117). Genes: dapD (SGR_5606, B1W125)
  (S)-2,3,4,5-tetrahydrodipicolinate + succinyl-CoA + H2O = (S)-2-succinylamino-6-oxoheptanedioate + CoA [RHEA:17325]

Sub-pathway: DL-2,6-diaminopimelate from LL-2,6-diaminopimelate
Step 1 of 1: diaminopimelate epimerase (EC 5.1.1.7). Genes: dapF (SGR_1727, B1VXU0)
  (2S,6S)-2,6-diaminopimelate = meso-2,6-diaminopimelate [RHEA:15393]

Sub-pathway: L-lysine from DL-2,6-diaminopimelate
Step 1 of 1: diaminopimelate decarboxylase (EC 4.1.1.20). Genes: lysA (SGR_2183, B1W0C3), lysA (SGR_2680, B1W3K3)
  meso-2,6-diaminopimelate + H(+) = L-lysine + CO2 [RHEA:15101]

Pathway: L-lysine biosynthesis via DAP pathway (amino-acid biosynthesis) in Streptomyces griseus subsp. griseus NBRC 13350.
